TRNA-queuosine biosynthesis in Peptostreptococcus porci

Class: tRNA modification. Proteins placed by automatic annotation (unreviewed entries).

Member: tRNA-guanosine(34) preQ1 transglycosylase (EC 2.4.2.29). Genes: tgt (FYJ71_02165, A0A6N7WYB1)
  7-aminomethyl-7-carbaguanine + guanosine(34) in tRNA = 7-aminomethyl-7-carbaguanosine(34) in tRNA + guanine [RHEA:24104]
Member: S-adenosylmethionine:tRNA ribosyltransferase-isomerase (EC 2.4.99.17). Genes: queA (FYJ71_02160, A0A6N7XEN4)
  7-aminomethyl-7-carbaguanosine(34) in tRNA + S-adenosyl-L-methionine = epoxyqueuosine(34) in tRNA + adenine + L-methionine + 2 H(+) [RHEA:32155]
Member: epoxyqueuosine reductase (EC 1.17.99.6). Genes: queH (FYJ71_05175, A0A6N7XGN6)
  epoxyqueuosine(34) in tRNA + AH2 = queuosine(34) in tRNA + A + H2O [RHEA:32159]
